Organism: Streptomyces inhibens. Proteins placed by automatic annotation (unreviewed entries).

Member: phosphoenolpyruvate carboxykinase (GTP) (EC 4.1.1.32). Genes: pckG (DY245_23835, A0A371PZZ9)
  oxaloacetate + GTP = phosphoenolpyruvate + GDP + CO2 [RHEA:10388]
Member: fructose-bisphosphatase (EC 3.1.3.11). Genes: glpX (DY245_21045, A0A371Q165)
  beta-D-fructose 1,6-bisphosphate + H2O = beta-D-fructose 6-phosphate + phosphate [RHEA:11064]
Member: glucose-6-phosphate isomerase (EC 5.3.1.9). Genes: pgi (DY245_40165, A0A371PRB2)
  alpha-D-glucose 6-phosphate = beta-D-fructose 6-phosphate [RHEA:11816]
Member: triose-phosphate isomerase (EC 5.3.1.1). Genes: tpiA (DY245_19755, A0A371Q1X5)
  D-glyceraldehyde 3-phosphate = dihydroxyacetone phosphate [RHEA:18585]

Pathway: gluconeogenesis (carbohydrate biosynthesis) in Streptomyces inhibens.
